Integrated stress response (ISR) signaling pathway - Ancylobacter pratisalsi
KEGG pathway apra04156
Organism: Ancylobacter pratisalsi (Prokaryotes > Bacteria > Alphaproteobacteria > Ancylobacter)
Projected from a reference pathway through KEGG orthologs, so not all of it need apply to this organism.
Class: Cellular Processes > Cell growth and death

[Genes]
G3A50_02050: tRNA-Ile [K14230]
G3A50_03165: tRNA-Met [K14230]
G3A50_15170: tRNA-Met [K14230]
dnaK (G3A50_09025): molecular chaperone DnaK [K04043]
groL (G3A50_15935): chaperonin GroEL [K04077; EC 5.6.1.7]
groL (G3A50_18870): chaperonin GroEL [K04077; EC 5.6.1.7]
G3A50_10635: gamma-glutamylcyclotransferase [K07232; EC 4.3.2.7]
